Organism: Cenchrus purpureus
Source: MapMan bin assignment (PLAZA 5.0)

Genes assigned to this bin (3):
- GWHGAORA007177
- GWHGAORA007194
- GWHGAORA048613

MapMan bin: Protein modification > phosphorylation > bifunctional protein kinase and mRNA endoribonuclease (IRE)
Identifier: 18.4.12
Parent bin: Protein modification > phosphorylation
